AGORA2 Achromobacter xylosoxidans NCTC10807: Unassigned
Organism: Achromobacter xylosoxidans NCTC10807
5 reactions and 6 genes.

1. Propanoate:CoA ligase (AMP-forming) irreversible (r0318i)
   ATP + proton + Propionate => Propinol adenylate + Diphosphate  (cytosol)
   Genes: Achromobacter_xylosoxidans_NCTC10807__.RAST.CDS.1494 or Achromobacter_xylosoxidans_NCTC10807__.RAST.CDS.1524 or Achromobacter_xylosoxidans_NCTC10807__.RAST.CDS.2202

2. Propinol Adenylate:Coa Ligase (AMP-Forming) Ec:6.2.1.17 Ec:6.2.1.1 (r0220)
   Propinol adenylate + Coenzyme A <=> AMP + proton + Propanoyl-CoA  (cytosol)
   Genes: Achromobacter_xylosoxidans_NCTC10807__.RAST.CDS.2202 or Achromobacter_xylosoxidans_NCTC10807__.RAST.CDS.1524 or Achromobacter_xylosoxidans_NCTC10807__.RAST.CDS.1494

3. ATP:(R)-Glycerate 3-Phosphotransferase Ec:2.7.1.31 (r0339)
   ATP + D-glycerate => 3-Phospho-D-glycerate + ADP + proton  (cytosol)
   Genes: Achromobacter_xylosoxidans_NCTC10807__.RAST.CDS.876

4. Isocitrate:NADP+ Oxidoreductase (Decarboxylating) Ec:1.1.1.42 (r0422)
   Isocitrate + Nicotinamide adenine dinucleotide phosphate <=> oxalatosuccinate(3-) + proton + Nicotinamide adenine dinucleotide phosphate - reduced  (cytosol)
   Genes: Achromobacter_xylosoxidans_NCTC10807__.RAST.CDS.2998 or Achromobacter_xylosoxidans_NCTC10807__.RAST.CDS.1232

5. Oxalosuccinate:NADP+ Oxidoreductase (Decarboxylating) Ec:1.1.1.42 (r0082)
   oxalatosuccinate(3-) + proton => 2-Oxoglutarate + Carbon dioxide  (cytosol)
   Genes: Achromobacter_xylosoxidans_NCTC10807__.RAST.CDS.1232 or Achromobacter_xylosoxidans_NCTC10807__.RAST.CDS.2998